A KEGG organism pathway
Organism: Bifidobacterium coryneforme (Prokaryotes > Bacteria > Actinomycetota > Bifidobacterium)
The steps and any description are KEGG's general ones. This genome's genes are matched to them by orthology.

## Reaction sequence 1
Step 1: 5-Phospho-alpha-D-ribose 1-diphosphate + L-Glutamine => 5-Phosphoribosylamine. 5-Phosphoribosylamine + Diphosphate + L-Glutamate <=> L-Glutamine + 5-Phospho-alpha-D-ribose 1-diphosphate + H2O (R01072, EC 2.4.2.14). Catalysed by amidophosphoribosyltransferase: BCOR_1010.
Step 2: 5-Phosphoribosylamine => 5'-Phosphoribosylglycinamide. ATP + 5-Phosphoribosylamine + Glycine <=> ADP + Orthophosphate + 5'-Phosphoribosylglycinamide (R04144, EC 6.3.4.13). Catalysed by phosphoribosylamine---glycine ligase: BCOR_1012.
Step 3: 5'-Phosphoribosylglycinamide => 5'-Phosphoribosyl-N-formylglycinamide. Formate + ATP + 5'-Phosphoribosylglycinamide <=> ADP + Orthophosphate + 5'-Phosphoribosyl-N-formylglycinamide (R06974, EC 6.3.1.21). Catalysed by phosphoribosylglycinamide formyltransferase 2: BCOR_1007.
Step 4: 5'-Phosphoribosyl-N-formylglycinamide => 2-(Formamido)-N1-(5'-phosphoribosyl)acetamidine. ATP + 5'-Phosphoribosyl-N-formylglycinamide + L-Glutamine + H2O <=> ADP + Orthophosphate + 2-(Formamido)-N1-(5'-phosphoribosyl)acetamidine + L-Glutamate (R04463, EC 6.3.5.3). Catalysed by phosphoribosylformylglycinamidine synthase: BCOR_1009.
Step 5: 2-(Formamido)-N1-(5'-phosphoribosyl)acetamidine => Aminoimidazole ribotide. ATP + 2-(Formamido)-N1-(5'-phosphoribosyl)acetamidine <=> ADP + Orthophosphate + Aminoimidazole ribotide (R04208, EC 6.3.3.1). Catalysed by phosphoribosylformylglycinamidine cyclo-ligase: BCOR_1011.
Step 6: Aminoimidazole ribotide => 5-Carboxyamino-1-(5-phospho-D-ribosyl)imidazole. ATP + Aminoimidazole ribotide + HCO3- <=> ADP + Orthophosphate + 5-Carboxyamino-1-(5-phospho-D-ribosyl)imidazole (R07404, EC 6.3.4.18). Catalysed by 5-(carboxyamino)imidazole ribonucleotide synthase: BCOR_1019.
Step 7: 5-Carboxyamino-1-(5-phospho-D-ribosyl)imidazole <=> 1-(5-Phospho-D-ribosyl)-5-amino-4-imidazolecarboxylate (R07405, EC 5.4.99.18). Catalysed by 5-(carboxyamino)imidazole ribonucleotide mutase: BCOR_1020.
Step 8: 1-(5-Phospho-D-ribosyl)-5-amino-4-imidazolecarboxylate <=> 1-(5'-Phosphoribosyl)-5-amino-4-(N-succinocarboxamide)-imidazole. ATP + 1-(5-Phospho-D-ribosyl)-5-amino-4-imidazolecarboxylate + L-Aspartate <=> ADP + Orthophosphate + 1-(5'-Phosphoribosyl)-5-amino-4-(N-succinocarboxamide)-imidazole (R04591, EC 6.3.2.6). Catalysed by phosphoribosylaminoimidazole-succinocarboxamide synthase: BCOR_1008.
Step 9: 1-(5'-Phosphoribosyl)-5-amino-4-(N-succinocarboxamide)-imidazole <=> 1-(5'-Phosphoribosyl)-5-amino-4-imidazolecarboxamide. 1-(5'-Phosphoribosyl)-5-amino-4-(N-succinocarboxamide)-imidazole <=> Fumarate + 1-(5'-Phosphoribosyl)-5-amino-4-imidazolecarboxamide (R04559, EC 4.3.2.2). Catalysed by adenylosuccinate lyase: BCOR_0938.
Step 10: 1-(5'-Phosphoribosyl)-5-amino-4-imidazolecarboxamide => 1-(5'-Phosphoribosyl)-5-formamido-4-imidazolecarboxamide. 10-Formyltetrahydrofolate + 1-(5'-Phosphoribosyl)-5-amino-4-imidazolecarboxamide <=> Tetrahydrofolate + 1-(5'-Phosphoribosyl)-5-formamido-4-imidazolecarboxamide (R04560, EC 2.1.2.3). Catalysed by phosphoribosylaminoimidazolecarboxamide formyltransferase / IMP cyclohydrolase: BCOR_0672.
Step 11: 1-(5'-Phosphoribosyl)-5-formamido-4-imidazolecarboxamide <=> IMP. IMP + H2O <=> 1-(5'-Phosphoribosyl)-5-formamido-4-imidazolecarboxamide (R01127, EC 3.5.4.10). Catalysed by phosphoribosylaminoimidazolecarboxamide formyltransferase / IMP cyclohydrolase: BCOR_0672.

## Reaction sequence 2 (genes listed for only part of it)
Step 1: IMP => Xanthosine 5'-phosphate. IMP + NAD+ + H2O <=> Xanthosine 5'-phosphate + NADH + H+ (R01130, EC 1.1.1.205). Catalysed by IMP dehydrogenase: BCOR_0614, BCOR_1064.
Step 2: Xanthosine 5'-phosphate => GMP. ATP + Xanthosine 5'-phosphate + Ammonia <=> AMP + Diphosphate + GMP (R01230, EC 6.3.5.2). Catalysed by GMP synthase (glutamine-hydrolysing): BCOR_0779. Alternatively: ATP + Xanthosine 5'-phosphate + L-Glutamine + H2O <=> AMP + Diphosphate + GMP + L-Glutamate (R01231, EC 6.3.5.2). Catalysed by GMP synthase (glutamine-hydrolysing): BCOR_0779.
Step 3: GMP <=> GDP. ATP + GMP <=> ADP + GDP (R00332, EC 2.7.4.8). Catalysed by guanylate kinase: BCOR_0952.
Step 4: GDP <=> GTP. Reaction R00330. No gene is listed for this step.

## Reaction sequence 3 (genes listed for only part of it)
Step 1: AMP => IMP. Reaction R00181. No gene is listed for this step.
Step 2: IMP => Inosine. IMP + H2O <=> Inosine + Orthophosphate (R01126, EC 3.1.3.5). Catalysed by 5'-nucleotidase: BCOR_0591.
Step 3: From the substrate of step 1: AMP => Adenosine. AMP + H2O <=> Adenosine + Orthophosphate (R00183, EC 3.1.3.5). Catalysed by 5'-nucleotidase: BCOR_0591.
Step 4: Adenosine => Inosine. Adenosine + H2O <=> Inosine + Ammonia (R01560, EC 3.5.4.4). Catalysed by purine-nucleoside/S-methyl-5'-thioadenosine phosphorylase / adenosine deaminase: BCOR_1228.
Step 5: Inosine <=> Hypoxanthine. Inosine + Orthophosphate <=> Hypoxanthine + alpha-D-Ribose 1-phosphate (R01863, EC 2.4.2.1). Catalysed by purine-nucleoside/S-methyl-5'-thioadenosine phosphorylase / adenosine deaminase: BCOR_1228.
Step 6: Hypoxanthine => Xanthine. Reaction R01768 or R01769. No gene is listed for this step.
Step 7: Xanthine => Urate. Reaction R02103 or R02107. No gene is listed for this step.

## Reaction sequence 4 (genes listed for only part of it)
Step 1: IMP => N6-(1,2-Dicarboxyethyl)-AMP. GTP + IMP + L-Aspartate <=> GDP + Orthophosphate + N6-(1,2-Dicarboxyethyl)-AMP (R01135, EC 6.3.4.4). Catalysed by adenylosuccinate synthase: BCOR_0007.
Step 2: N6-(1,2-Dicarboxyethyl)-AMP => AMP. N6-(1,2-Dicarboxyethyl)-AMP <=> Fumarate + AMP (R01083, EC 4.3.2.2). Catalysed by adenylosuccinate lyase: BCOR_0938.
Step 3: AMP <=> ADP. ATP + AMP <=> 2 ADP (R00127, EC 2.7.4.3). Catalysed by adenylate kinase: BCOR_1153.
Step 4: ADP <=> ATP. Reaction R00331. No gene is listed for this step.

## Reaction sequence 5 (genes listed for only part of it)
Step 1: GMP => Guanosine. GMP + H2O <=> Guanosine + Orthophosphate (R01227, EC 3.1.3.5). Catalysed by 5'-nucleotidase: BCOR_0591.
Step 2: Guanosine <=> Guanine. Guanosine + Orthophosphate <=> Guanine + alpha-D-Ribose 1-phosphate (R02147, EC 2.4.2.1). Catalysed by purine-nucleoside/S-methyl-5'-thioadenosine phosphorylase / adenosine deaminase: BCOR_1228.
Step 3: Guanine => Xanthine. Reaction R01676. No gene is listed for this step.
Step 4: Xanthine => Urate. Reaction R02103 or R02107. No gene is listed for this step.

## Further reactions
- D-Ribose 5-phosphate => 5-Phospho-alpha-D-ribose 1-diphosphate. ATP + D-Ribose 5-phosphate <=> AMP + 5-Phospho-alpha-D-ribose 1-diphosphate (R01049, EC 2.7.6.1). Catalysed by ribose-phosphate pyrophosphokinase: BCOR_0590.
- 1-(5'-Phosphoribosyl)-5-amino-4-imidazolecarboxamide <=> 5-Amino-4-imidazolecarboxyamide. 1-(5'-Phosphoribosyl)-5-amino-4-imidazolecarboxamide + Diphosphate <=> 5-Amino-4-imidazolecarboxyamide + 5-Phospho-alpha-D-ribose 1-diphosphate (R04378, EC 2.4.2.7). Catalysed by adenine phosphoribosyltransferase: BCOR_0676.
- Hypoxanthine => IMP. IMP + Diphosphate <=> Hypoxanthine + 5-Phospho-alpha-D-ribose 1-diphosphate (R01132, EC 2.4.2.8). Catalysed by hypoxanthine phosphoribosyltransferase: BCOR_1079.
- dAMP <=> dADP. ATP + dAMP <=> ADP + dADP (R01547, EC 2.7.4.3). Catalysed by adenylate kinase: BCOR_1153.
- dAMP <=> Deoxyadenosine. dAMP + H2O <=> Deoxyadenosine + Orthophosphate (R02088, EC 3.1.3.5). Catalysed by 5'-nucleotidase: BCOR_0591.
- AMP <=> Adenine. AMP + Diphosphate <=> Adenine + 5-Phospho-alpha-D-ribose 1-diphosphate (R00190, EC 2.4.2.7). Catalysed by adenine phosphoribosyltransferase: BCOR_0676.
- Adenosine <=> Adenine. Adenosine + Orthophosphate <=> Adenine + alpha-D-Ribose 1-phosphate (R01561, EC 2.4.2.1). Catalysed by purine-nucleoside/S-methyl-5'-thioadenosine phosphorylase / adenosine deaminase: BCOR_1228.
- Xanthine => Xanthosine 5'-phosphate. Xanthosine 5'-phosphate + Diphosphate <=> Xanthine + 5-Phospho-alpha-D-ribose 1-diphosphate (R02142, EC 2.4.2.22, 2.4.2.8). Catalysed by hypoxanthine phosphoribosyltransferase: BCOR_1079; xanthine phosphoribosyltransferase: BCOR_0778.
- Xanthosine 5'-phosphate => Xanthosine. Xanthosine 5'-phosphate + H2O <=> Xanthosine + Orthophosphate (R02719, EC 3.1.3.5). Catalysed by 5'-nucleotidase: BCOR_0591.
- ADP => dADP. dADP + Thioredoxin disulfide + H2O <=> Thioredoxin + ADP (R02017, EC 1.17.4.1). Catalysed by ribonucleoside-diphosphate reductase alpha chain: BCOR_1195; ribonucleoside-diphosphate reductase beta chain: BCOR_1194, BCOR_1198.
- ATP => dATP. ATP + Formate <=> dATP + CO2 + H2O (R11634, EC 1.1.98.6). Catalysed by ribonucleoside-triphosphate reductase (formate): BCOR_0242.
- Guanine => GMP. GMP + Diphosphate <=> Guanine + 5-Phospho-alpha-D-ribose 1-diphosphate (R01229, EC 2.4.2.22, 2.4.2.8). Catalysed by hypoxanthine phosphoribosyltransferase: BCOR_1079; xanthine phosphoribosyltransferase: BCOR_0778.
- GDP => dGDP. dGDP + Thioredoxin disulfide + H2O <=> GDP + Thioredoxin (R02019, EC 1.17.4.1). Catalysed by ribonucleoside-diphosphate reductase alpha chain: BCOR_1195; ribonucleoside-diphosphate reductase beta chain: BCOR_1194, BCOR_1198.
- dGTP => dGMP. dGTP + H2O <=> dGMP + Diphosphate (R01855, EC 3.6.1.-). Catalysed by XTP/dITP diphosphohydrolase: BCOR_0294.
- dGMP <=> Deoxyguanosine. dGMP + H2O <=> Deoxyguanosine + Orthophosphate (R01968, EC 3.1.3.5). Catalysed by 5'-nucleotidase: BCOR_0591.
- dGMP <=> dGDP. ATP + dGMP <=> ADP + dGDP (R02090, EC 2.7.4.8). Catalysed by guanylate kinase: BCOR_0952.
- N6-Succino-2-amino-2'-deoxyadenylate => dZMP. N6-Succino-2-amino-2'-deoxyadenylate <=> dZMP + Fumarate (R12851, EC 4.3.2.2). Catalysed by adenylosuccinate lyase: BCOR_0938.
- dZMP => dZDP. dZMP + ATP <=> dZDP + ADP (R12852, EC 2.7.4.8). Catalysed by guanylate kinase: BCOR_0952.
- dGTP => Deoxyguanosine. dGTP + H2O <=> Deoxyguanosine + Triphosphate (R01856, EC 3.1.5.1). Catalysed by dGTPase: BCOR_1028.
- GTP => Guanosine 3'-diphosphate 5'-triphosphate. ATP + GTP <=> AMP + Guanosine 3'-diphosphate 5'-triphosphate (R00429, EC 2.7.6.5). Catalysed by GTP diphosphokinase / guanosine-3',5'-bis(diphosphate) 3'-diphosphatase: BCOR_0553; GTP pyrophosphokinase: BCOR_0525.
- Guanosine 3'-diphosphate 5'-triphosphate <=> Guanosine 3',5'-bis(diphosphate). Guanosine 3'-diphosphate 5'-triphosphate + H2O <=> Guanosine 3',5'-bis(diphosphate) + Orthophosphate (R03409, EC 3.6.1.11, 3.6.1.40). Catalysed by exopolyphosphatase / guanosine-5'-triphosphate,3'-diphosphate pyrophosphatase: BCOR_0818.
- Guanosine 3',5'-bis(diphosphate) <=> GDP. Guanosine 3',5'-bis(diphosphate) + H2O <=> GDP + Diphosphate (R00336, EC 3.1.7.2). Catalysed by GTP diphosphokinase / guanosine-3',5'-bis(diphosphate) 3'-diphosphatase: BCOR_0553.
- GTP => dGTP. GTP + Formate <=> dGTP + CO2 + H2O (R11633, EC 1.1.98.6). Catalysed by ribonucleoside-triphosphate reductase (formate): BCOR_0242.
- ITP => IMP. ITP + H2O <=> IMP + Diphosphate (R00720, EC 3.6.1.66). Catalysed by XTP/dITP diphosphohydrolase: BCOR_0294.
- ADP-ribose => D-Ribose 5-phosphate. ADP-ribose + H2O <=> AMP + D-Ribose 5-phosphate (R01054, EC 3.6.1.13, 3.6.1.-). Catalysed by ADP-ribose diphosphatase: BCOR_0785, BCOR_0789.
- alpha-D-Ribose 1-phosphate <=> D-Ribose 5-phosphate (R01057, EC 5.4.2.2). Catalysed by phosphoglucomutase: BCOR_1123.
- XTP => Xanthosine 5'-phosphate. XTP + H2O <=> Xanthosine 5'-phosphate + Diphosphate (R02720, EC 3.6.1.66). Catalysed by XTP/dITP diphosphohydrolase: BCOR_0294.
- dITP => 2'-Deoxyinosine 5'-phosphate. dITP + H2O <=> 2'-Deoxyinosine 5'-phosphate + Diphosphate (R03531, EC 3.6.1.66). Catalysed by XTP/dITP diphosphohydrolase: BCOR_0294.

## Other genes on the map
- BCOR_1256: CYTH domain protein, possible adenylate cyclase

This pathway is Purine metabolism - Bifidobacterium coryneforme.
KEGG pathway bcor00230
Class: Metabolism > Nucleotide metabolism

## Modules complete in this genome
- De novo purine biosynthesis, PRPP + glutamine => IMP (M00048)
- PRPP biosynthesis, ribose-5P => PRPP (M00005)
